Organism: Streptomyces marianii. Proteins placed by automatic annotation (unreviewed entries).

Sub-pathway: S-adenosyl-L-methionine from L-methionine
Step 1 of 1: methionine adenosyltransferase (EC 2.5.1.6). Genes: metK (FEF34_32455, A0A5R9EAA4)
  L-methionine + ATP + H2O = S-adenosyl-L-methionine + phosphate + diphosphate [RHEA:21080]

Pathway: S-adenosyl-L-methionine biosynthesis (amino-acid biosynthesis) in Streptomyces marianii.
